Organism: Tardibacter chloracetimidivorans JJ-A5, genome GCF_001890385.1 (Alphaproteobacteria); 4 of 9 orthologous groups of one pathway present.

- NadB, Aspartate oxidase (COG0029; EC 1.4.3.16): BSL82_RS11455 (WP_072597644.1, 535 aa)
  L-aspartate + O2 = iminosuccinate + H2O2
- NadA, Quinolinate synthase (COG0379; EC 2.5.1.72): BSL82_RS07150 (WP_072596663.1, 337 aa)
  iminosuccinate + dihydroxyacetone phosphate = quinolinate + phosphate + 2 H2O + H(+)
- NadC, Nicotinate-nucleotide pyrophosphorylase (COG0157; EC 2.4.2.19): BSL82_RS07145 (WP_072596662.1, 277 aa)
  nicotinate beta-D-ribonucleotide + CO2 + diphosphate = quinolinate + 5-phospho-alpha-D-ribose 1-diphosphate + 2 H(+)
- PncC, Nicotinamide mononucleotide deamidase (COG1546; EC 3.5.1.42): BSL82_RS06225 (WP_072596507.1, 176 aa)
  beta-nicotinamide D-ribonucleotide + H2O = nicotinate beta-D-ribonucleotide + NH4(+)
Not found in this genome: PncB (COG1488), NadD (COG1057), NadE (COG0171), NadR (COG1056), NadR3 (COG3172)

Pathway or system: NAD biosynthesis.
